MapMan bin: Vesicle trafficking > post-Golgi trafficking > clathrin coated vesicle (CCV) machinery > clathrin triskelion structure > heavy chain
Species: Triticum aestivum
Database: MapMan bin assignment (PLAZA 5.0)
Identifier: 22.3.1.1.1
Parent bin: Vesicle trafficking > post-Golgi trafficking > clathrin coated vesicle (CCV) machinery > clathrin triskelion structure

Genes assigned to this bin (6):
- LOC123096679 (clathrin heavy chain 1)
- LOC123091708 (clathrin heavy chain 1)
- LOC123111417 (clathrin heavy chain 1)
- LOC123086338 (clathrin heavy chain 1)
- LOC123103216 (clathrin heavy chain 1)
- LOC123120507 (clathrin heavy chain 1)
